4-aminobutanoate degradation in Oreochromis niloticus

Class: Amino-acid degradation. Proteins placed by automatic annotation (unreviewed entries).

Member: succinate-semialdehyde dehydrogenase (NAD(+)) (EC 1.2.1.24); succinate-semialdehyde dehydrogenase [NAD(P)(+)] (EC 1.2.1.16). Genes: LOC102082621 (I3IZE7), aldh5a1 (A0A669BFE4)
  succinate semialdehyde + NAD(+) + H2O = succinate + NADH + 2 H(+) [RHEA:13217]
